# Secondary metabolism > terpenoids > terpene biosynthesis > mono-/sesquiterpene-/diterpene synthase

Organism: Miscanthus sinensis
Source: MapMan bin assignment (PLAZA 5.0)

Genes assigned to this bin (45):
Misin01G344700, Misin01G345000, Misin01G395700, Misin02G153200, Misin02G310300, Misin04G005300, Misin05G365100, Misin07G020500, Misin07G121200, Misin07G124000, Misin07G363100, Misin08G142600, Misin09G110300, Misin10G102200, Misin11G023700, Misin12G017700, Misin12G209400, Misin13G037600, Misin13G037700, Misin13G037800, Misin13G037900, Misin13G045500, Misin16G008800, Misin16G009000, Misin16G009600,
Misin16G009700, Misin17G012200, Misin17G012400, Misin17G014600, Misin17G014700, Misin17G015500, Misin18G065300, Misin19G069800, MisinT122000, MisinT156400, MisinT156600, MisinT196100, MisinT198400, MisinT205000, MisinT205200, MisinT288800, MisinT302500, MisinT307600, MisinT436700, MisinT572300

Identifier: 9.1.4.2
Parent bin: Secondary metabolism > terpenoids > terpene biosynthesis
